A KEGG organism pathway
Organism: Halorarum halophilum (Prokaryotes > Archaea > Methanobacteriota > Halorarum)
Genes are placed on KEGG's reference pathway by orthology. The organism may not use every step.

Interactions and regulation (reference wiring, genes placed by orthology):
- Key: -> activation, -| inhibition, => induced expression, =| repressed expression, --- binding, -+- dissociation, ..> indirect effect, -/- lost interaction, ... state change.
- the complex of HUG10_13075 [cheA] + HUG10_19720 [mcp] group (HUG10_19720 [mcp], HUG10_05590 [mcp], HUG10_10225 [mcp], HUG10_12940 [mcp], HUG10_13215 [mcp]) + HUG10_13065 [cheW] -> HUG10_13295 [cheY]; cheB (phosphorylation)
- cheB -| HUG10_19720 [mcp] group (demethylation)
- HUG10_13080 [cheR] -> HUG10_19720 [mcp] group (methylation)

Genes:
- HUG10_09040: PstS family phosphate ABC transporter substrate-binding protein [K02040]
- pstS (HUG10_10840): phosphate ABC transporter substrate-binding protein PstS family protein [K02040]
- HUG10_05595: trypsin-like peptidase domain-containing protein [K04771; EC 3.4.21.107]
- HUG10_15875: tripartite tricarboxylate transporter permease [K07793]
- HUG10_15880: tripartite tricarboxylate transporter TctB family protein [K07794]
- HUG10_15895: tripartite tricarboxylate transporter substrate binding protein [K07795]
- HUG10_01915: COX15/CtaA family protein [K02259; EC 1.17.99.9]
- HUG10_05830: S8 family serine peptidase [K20486; EC 3.4.21.-]
- HUG10_07250: CoA ester lyase [K01644; EC 4.1.3.34]
- HUG10_03135: triphosphoribosyl-dephospho-CoA synthase [K05966; EC 2.4.2.52]
- glnA (HUG10_13610): type I glutamate--ammonia ligase [K01915; EC 6.3.1.2]
- HUG10_05350: short-chain fatty acid transporter [K02106]
- HUG10_18560: 3-ketoacyl-CoA thiolase [K00626; EC 2.3.1.9]
- HUG10_00115: thiolase domain-containing protein [K00626; EC 2.3.1.9]
- HUG10_03520: thiolase family protein [K00626; EC 2.3.1.9]
- HUG10_08745: thiolase domain-containing protein [K00626; EC 2.3.1.9]
- HUG10_12540: thiolase family protein [K00626; EC 2.3.1.9]
- HUG10_13080: protein-glutamate O-methyltransferase CheR [K00575; EC 2.1.1.80]
- HUG10_19720: methyl-accepting chemotaxis protein [K03406]
- HUG10_05590: methyl-accepting chemotaxis protein [K03406]
- HUG10_10225: methyl-accepting chemotaxis protein [K03406]
- HUG10_12940: methyl-accepting chemotaxis protein [K03406]
- HUG10_13215: PAS domain-containing protein [K03406]
- HUG10_13065: purine-binding chemotaxis protein CheW [K03408]
- HUG10_13075: chemotaxis protein CheA [K03407; EC 2.7.13.3]
- HUG10_13295: response regulator [K03413]
- cheB (HUG10_13070): chemotaxis-specific protein-glutamate methyltransferase CheB [K03412; EC 3.1.1.61, 3.5.1.44]
- HUG10_19695: histidine kinase [K11354; EC 2.7.13.3]
- HUG10_05970: MEDS domain-containing protein [K11354; EC 2.7.13.3]
- HUG10_06265: histidine kinase [K11354; EC 2.7.13.3]
- HUG10_07750: histidine kinase [K11354; EC 2.7.13.3]
- wecB (HUG10_07510): UDP-N-acetylglucosamine 2-epimerase (non-hydrolyzing) [K01791; EC 5.1.3.14]
- HUG10_20645: nucleotide sugar dehydrogenase [K02472; EC 1.1.1.336]
- HUG10_07505: nucleotide sugar dehydrogenase [K02472; EC 1.1.1.336]

The pathway described above: Two-component system - Halorarum halophilum
KEGG pathway halg02020
Class: Environmental Information Processing > Signal transduction

Two-component signal transduction systems enable bacteria to sense, respond, and adapt to changes in their environment or in their intracellular state. Each two-component system consists of a sensor protein-histidine kinase (HK) and a response regulator (RR). In the prototypical two-component pathway, the sensor HK phosphorylates its own conserved His residue in response to a signal(s) in the environment. Subsequently, the phosphoryl group of HK is transferred onto a specific Asp residue on the RR. The activated RR can then effect changes in cellular physiology, often by regulating gene expression. Two-component pathways thus often enable cells to sense and respond to stimuli by inducing changes in transcription.
